Pathway: Pentose phosphate pathway - Pusillibacter faecalis
KEGG pathway pfaa00030
Organism: Pusillibacter faecalis (Prokaryotes > Bacteria > Clostridia > Pusillibacter)
Derived from the reference map by orthology, which does not show that the pathway is active here.
Class: Metabolism > Carbohydrate metabolism

[Pentose phosphate pathway (Pentose phosphate cycle) (module M00004, partly present)]
Step 1: beta-D-Glucose 6-phosphate => D-Glucono-1,5-lactone 6-phosphate. Reaction R02736 or R10907. No gene is listed for this step.
Step 2: D-Glucono-1,5-lactone 6-phosphate => 6-Phospho-D-gluconate. Reaction R02035. No gene is listed for this step.
Step 3: 6-Phospho-D-gluconate => D-Ribulose 5-phosphate. Reaction R01528 or R10221. No gene is listed for this step.
Step 4: D-Ribulose 5-phosphate <=> D-Xylulose 5-phosphate (R01529, EC 5.1.3.1). Catalysed by ribulose-phosphate 3-epimerase: rpe (MM59RIKEN_16920).
Step 5: From the product of step 3: D-Ribulose 5-phosphate <=> D-Ribose 5-phosphate. D-Ribose 5-phosphate <=> D-Ribulose 5-phosphate (R01056, EC 5.3.1.6). Catalysed by ribose 5-phosphate isomerase B: MM59RIKEN_12100.
Step 6: D-Ribose 5-phosphate + D-Xylulose 5-phosphate <=> Sedoheptulose 7-phosphate + D-Glyceraldehyde 3-phosphate. Sedoheptulose 7-phosphate + D-Glyceraldehyde 3-phosphate <=> D-Ribose 5-phosphate + D-Xylulose 5-phosphate (R01641, EC 2.2.1.1). Catalysed by transketolase: MM59RIKEN_26630, MM59RIKEN_26640.
Step 7: Sedoheptulose 7-phosphate + D-Glyceraldehyde 3-phosphate <=> D-Erythrose 4-phosphate + D-Fructose 6-phosphate. Reaction R08575. No gene is listed for this step.
Step 8: D-Erythrose 4-phosphate + D-Xylulose 5-phosphate <=> D-Fructose 6-phosphate + D-Glyceraldehyde 3-phosphate. D-Fructose 6-phosphate + D-Glyceraldehyde 3-phosphate <=> D-Erythrose 4-phosphate + D-Xylulose 5-phosphate (R01067, EC 2.2.1.1). Catalysed by transketolase: MM59RIKEN_26630, MM59RIKEN_26640.
Step 9: D-Fructose 6-phosphate <=> alpha-D-Glucose 6-phosphate. alpha-D-Glucose 6-phosphate <=> D-Fructose 6-phosphate (R13199, EC 5.3.1.9). Catalysed by glucose-6-phosphate isomerase: pgi (MM59RIKEN_17050).
Step 10: alpha-D-Glucose 6-phosphate <=> beta-D-Glucose 6-phosphate (R02739, EC 5.3.1.9). Catalysed by glucose-6-phosphate isomerase: pgi.

[Formaldehyde assimilation, ribulose monophosphate pathway (module M00345, partly present)]
Step 1: D-Ribulose 5-phosphate + Formaldehyde <=> D-arabino-Hex-3-ulose 6-phosphate. Reaction R05338. No gene is listed for this step.
Step 2: D-arabino-Hex-3-ulose 6-phosphate <=> D-Fructose 6-phosphate. Reaction R05339. No gene is listed for this step.
Step 3: D-Fructose 6-phosphate => D-Fructose 1,6-bisphosphate. ATP + D-Fructose 6-phosphate <=> ADP + D-Fructose 1,6-bisphosphate (R00756, EC 2.7.1.11). Catalysed by 6-phosphofructokinase 1: pfkA (MM59RIKEN_04360); ATP-dependent phosphofructokinase / diphosphate-dependent phosphofructokinase: pfp (MM59RIKEN_32490).
Step 4: D-Fructose 1,6-bisphosphate <=> D-Glyceraldehyde 3-phosphate. D-Fructose 1,6-bisphosphate <=> Glycerone phosphate + D-Glyceraldehyde 3-phosphate (R01068, EC 4.1.2.13). Catalysed by fructose-bisphosphate aldolase, class II: fba (MM59RIKEN_32480).

[Further reactions]
* 2-Dehydro-3-deoxy-6-phospho-D-gluconate <=> D-Glyceraldehyde 3-phosphate + Pyruvate (R05605, EC 4.1.2.14). Catalysed by 2-dehydro-3-deoxyphosphogluconate aldolase / (4S)-4-hydroxy-2-oxoglutarate aldolase: MM59RIKEN_10620.
* D-Ribose 5-phosphate <=> 5-Phospho-alpha-D-ribose 1-diphosphate. ATP + D-Ribose 5-phosphate <=> AMP + 5-Phospho-alpha-D-ribose 1-diphosphate (R01049, EC 2.7.6.1). Catalysed by ribose-phosphate pyrophosphokinase: prsA (MM59RIKEN_16820).
* 2-Dehydro-3-deoxy-D-gluconate => 2-Dehydro-3-deoxy-6-phospho-D-gluconate. ATP + 2-Dehydro-3-deoxy-D-gluconate <=> ADP + 2-Dehydro-3-deoxy-6-phospho-D-gluconate (R01541, EC 2.7.1.45). Catalysed by 2-dehydro-3-deoxygluconokinase: kdgK (MM59RIKEN_10610).
* D-Fructose 6-phosphate <=> D-Fructose 1,6-bisphosphate. Diphosphate + D-Fructose 6-phosphate <=> Orthophosphate + D-Fructose 1,6-bisphosphate (R00764, EC 2.7.1.90). Catalysed by ATP-dependent phosphofructokinase / diphosphate-dependent phosphofructokinase: pfp.
* alpha-D-Glucose 6-phosphate <=> beta-D-Fructose 6-phosphate (R02740, EC 5.3.1.9). Catalysed by glucose-6-phosphate isomerase: pgi.
* D-Glycerate => 2-Phospho-D-glycerate. D-Glycerate + ATP <=> 2-Phospho-D-glycerate + ADP (R08572, EC 2.7.1.165). Catalysed by glycerate 2-kinase: MM59RIKEN_08130.
* D-Ribose <=> D-Ribose 5-phosphate. ATP + D-Ribose <=> ADP + D-Ribose 5-phosphate (R01051, EC 2.7.1.15). Catalysed by ribokinase: rbsK_1 (MM59RIKEN_12880), rbsK_2 (MM59RIKEN_29080).
* alpha-D-Ribose 1-phosphate <=> D-Ribose 5-phosphate (R01057, EC 5.4.2.2). Catalysed by phosphoglucomutase: pgm2 (MM59RIKEN_02660).
* 2-Deoxy-D-ribose 5-phosphate <=> D-Glyceraldehyde 3-phosphate. 2-Deoxy-D-ribose 5-phosphate <=> D-Glyceraldehyde 3-phosphate + Acetaldehyde (R01066, EC 4.1.2.4). Catalysed by deoxyribose-phosphate aldolase: deoC (MM59RIKEN_04630).
* Deoxyribose <=> 2-Deoxy-D-ribose 5-phosphate. 2-Deoxy-D-ribose 5-phosphate + ADP <=> Deoxyribose + ATP (R02750, EC 2.7.1.15). Catalysed by ribokinase: rbsK_1, rbsK_2.

[Modules complete in this genome]
* PRPP biosynthesis, ribose-5P => PRPP (M00005)
